Pathway: Mismatch repair - Shewanella avicenniae
KEGG pathway savi03430
Organism: Shewanella avicenniae (Prokaryotes > Bacteria > other Gammaproteobacteria > Shewanella)
Genes are placed on KEGG's reference pathway by orthology. The organism may not use every step.
Only part of this genome's gene assignments is listed here.
Class: Genetic Information Processing > Replication and repair

Genes
  sbcB (JYB87_07615): exodeoxyribonuclease I [K01141; EC 3.1.11.1]
  ligA (JYB87_07695): DNA ligase (NAD+) [K01972; EC 6.5.1.2]
  dnaE (JYB87_11770): DNA polymerase III subunit alpha [K02337; EC 2.7.7.7]
  dnaN (JYB87_00010): DNA polymerase III subunit beta [K02338; EC 2.7.7.7]
  holA (JYB87_04980): DNA polymerase III subunit delta [K02340; EC 2.7.7.7]
  holB (JYB87_10305): DNA polymerase III subunit delta' [K02341; EC 2.7.7.7]
  JYB87_07740: 3'-5' exonuclease [K02342; EC 2.7.7.7]
  dnaX (JYB87_11675): DNA polymerase III subunit gamma/tau [K02343; EC 2.7.7.7]
  ssb (JYB87_11875): single-strand DNA-binding protein [K03111]
  ssb (JYB87_15655): single-strand DNA-binding protein [K03111]
  mutS (JYB87_05940): DNA mismatch repair protein MutS [K03555]
  mutL (JYB87_03515): DNA mismatch repair protein MutL [K03572]
  mutH (JYB87_05515): DNA mismatch repair protein MutH [K03573]
  xseA (JYB87_06360): exodeoxyribonuclease VII large subunit [K03601; EC 3.1.11.6]
  xseB (JYB87_05810): exodeoxyribonuclease VII small subunit [K03602; EC 3.1.11.6]
  uvrD (JYB87_16340): ATP-dependent DNA helicase UvrD/PcrA/SRS2 [K03657; EC 5.6.2.4]
  recJ (JYB87_04105): single-stranded-DNA-specific exonuclease [K07462; EC 3.1.-.-]
